Organism: Halomonas daqiaonensis. Proteins placed by automatic annotation (unreviewed entries).

Sub-pathway: (S)-tetrahydrodipicolinate from L-aspartate
Step 1 of 4: aspartate kinase (EC 2.7.2.4). Genes: SAMN04488129_10912 (A0A1H7PBZ2), SAMN04488129_11369 (A0A1H7RXC8)
  L-aspartate + ATP = 4-phospho-L-aspartate + ADP [RHEA:23776]
Step 2 of 4: aspartate-semialdehyde dehydrogenase (EC 1.2.1.11). Genes: asd (SAMN04488129_102184, A0A1H7HBP3)
  L-aspartate 4-semialdehyde + phosphate + NADP(+) = 4-phospho-L-aspartate + NADPH + H(+) [RHEA:24284]
Step 3 of 4: 4-hydroxy-tetrahydrodipicolinate synthase (EC 4.3.3.7). Genes: dapA (SAMN04488129_10779, A0A1H7MUX6)
  L-aspartate 4-semialdehyde + pyruvate = (2S,4S)-4-hydroxy-2,3,4,5-tetrahydrodipicolinate + H2O + H(+) [RHEA:34171]
Step 4 of 4: 4-hydroxy-tetrahydrodipicolinate reductase (EC 1.17.1.8). Genes: dapB (SAMN04488129_12224, A0A1H7UXW2)
  (S)-2,3,4,5-tetrahydrodipicolinate + NAD(+) + H2O = (2S,4S)-4-hydroxy-2,3,4,5-tetrahydrodipicolinate + NADH + H(+) [RHEA:35323]
  (S)-2,3,4,5-tetrahydrodipicolinate + NADP(+) + H2O = (2S,4S)-4-hydroxy-2,3,4,5-tetrahydrodipicolinate + NADPH + H(+) [RHEA:35331]

Sub-pathway: LL-2,6-diaminopimelate from (S)-tetrahydrodipicolinate (succinylase route)
Step 1 of 3: 2,3,4,5-tetrahydropyridine-2,6-dicarboxylate N-succinyltransferase (EC 2.3.1.117). Genes: dapD (SAMN04488129_10983, A0A1H7PLK7)
  (S)-2,3,4,5-tetrahydrodipicolinate + succinyl-CoA + H2O = (S)-2-succinylamino-6-oxoheptanedioate + CoA [RHEA:17325]
Step 3 of 3: succinyl-diaminopimelate desuccinylase (EC 3.5.1.18). Genes: dapE (SAMN04488129_10984, A0A1H7PLP5)
  N-succinyl-(2S,6S)-2,6-diaminopimelate + H2O = (2S,6S)-2,6-diaminopimelate + succinate [RHEA:22608]

Sub-pathway: DL-2,6-diaminopimelate from LL-2,6-diaminopimelate
Step 1 of 1: diaminopimelate epimerase (EC 5.1.1.7). Genes: dapF (SAMN04488129_11355, A0A1H7RVQ5)
  (2S,6S)-2,6-diaminopimelate = meso-2,6-diaminopimelate [RHEA:15393]

Sub-pathway: L-lysine from DL-2,6-diaminopimelate
Step 1 of 1: diaminopimelate decarboxylase (EC 4.1.1.20). Genes: lysA (SAMN04488129_11356, A0A1H7RVR9)
  meso-2,6-diaminopimelate + H(+) = L-lysine + CO2 [RHEA:15101]

Pathway: L-lysine biosynthesis via DAP pathway (amino-acid biosynthesis) in Halomonas daqiaonensis.
